RrC17852_p1 targets
Raphanus raphanistrum, PlantRegMap

Method: promoter scan with the factor's binding motif, no further support

Genes with the motif in their promoter (483):
RrC98_p6 RrC724_p7 RrC2361_p4 RrC1620_p2 RrC9302_p3 RrC1553_p3 RrC5593_p1 RrC3_p10 RrC27466_p1 RrC1263_p4 RrC5008_p1 RrC5439_p1 RrC460_p1 RrC12608_p1 RrC1435_p4 RrC1323_p1 RrC7266_p1 RrC781_p7 RrC1106_p6 RrC9751_p1 RrC26842_p1 RrC13805_p1 RrC1038_p5 RrC778_p2 RrC4755_p1
RrC3372_p1 RrC9817_p1 RrC2805_p3 RrC6954_p1 RrC343_p6 RrC9201_p3 RrC1485_p1 RrC8067_p2 RrC2107_p9 RrC4426_p1 RrC1575_p6 RrC2003_p1 RrC83_p5 RrC17802_p1 RrC486_p2 RrC6974_p1 RrC2537_p4 RrC787_p4 RrC18166_p1 RrC9528_p3 RrC6630_p3 RrC718_p8 RrC1531_p1 RrC16677_p1 RrC3120_p2
RrC13812_p2 RrC195_p3 RrC10405_p2 RrC14588_p2 RrC5642_p3 RrC2156_p2 RrC5233_p1 RrC116_p5 RrC5208_p3 RrC21376_p1 RrC943_p4 RrC3921_p3 RrC6_p10 RrC18878_p1 RrC1517_p1 RrC1625_p1 RrC3386_p1 RrC15928_p1 RrC4292_p2 RrC20146_p1 RrC17316_p1 RrC4790_p2 RrC4119_p2 RrC3222_p3 RrC10401_p2
RrC8685_p2 RrC12245_p2 RrC360_p6 RrC4431_p4 RrC421_p12 RrC2860_p6 RrC1510_p4 RrC16610_p1 RrC22408_p1 RrC12673_p1 RrC2480_p3 RrC9799_p2 RrC969_p5 RrC13764_p1 RrC675_p5 RrC754_p8 RrC645_p1 RrC337_p4 RrC12474_p1 RrC1161_p6 RrC1620_p3 RrC9070_p1 RrC1406_p2 RrC5402_p1 RrC511_p8
RrC954_p3 RrC524_p5 RrC6483_p1 RrC3629_p1 RrC17147_p1 RrC1019_p5 RrC4447_p4 RrC1798_p4 RrC7901_p1 RrC2508_p1 RrC74_p7 RrC8047_p1 RrC15889_p1 RrC2041_p3 RrC4661_p5 RrC19367_p1 RrC7746_p2 RrC117_p1 RrC740_p3 RrC578_p6 RrC3759_p2 RrC17287_p2 RrC69_p1 RrC17350_p1 RrC23147_p1
RrC5158_p2 RrC4468_p2 RrC1796_p1 RrC11848_p1 RrC523_p5 RrC736_p4 RrC1487_p1 RrC3829_p1 RrC27584_p1 RrC1961_p2 RrC1147_p2 RrC8163_p1 RrC1404_p1 RrC13408_p1 RrC2788_p5 RrC9201_p2 RrC4464_p2 RrC563_p6 RrC14307_p1 RrC8456_p1 RrC452_p8 RrC1778_p1 RrC584_p5 RrC2838_p1 RrC33323_p1
RrC3615_p1 RrC12_p6 RrC748_p5 RrC365_p6 RrC4084_p3 RrC13452_p1 RrC4861_p2 RrC14290_p1 RrC199_p10 RrC10850_p3 RrC563_p4 RrC1110_p8 RrC7977_p3 RrC156_p10 RrC20174_p2 RrC2788_p1 RrC18497_p1 RrC32331_p1 RrC6548_p2 RrC9294_p1 RrC622_p5 RrC660_p7 RrC9877_p2 RrC21842_p1 RrC124_p11
RrC644_p2 RrC7542_p1 RrC863_p3 RrC18102_p1 RrC324_p6 RrC1950_p3 RrC16751_p1 RrC3263_p1 RrC7182_p1 RrC13507_p1 RrC11259_p2 RrC19013_p1 RrC17479_p1 RrC8529_p1 RrC9291_p1 RrC15320_p2 RrC781_p6 RrC2407_p5 RrC1877_p2 RrC4930_p2 RrC12943_p1 RrC13367_p1 RrC5823_p1 RrC3831_p1 RrC6347_p1
RrC39146_p1 RrC19176_p1 RrC13338_p3 RrC199_p11 RrC538_p6 RrC3754_p2 RrC538_p7 RrC3284_p1 RrC5196_p1 RrC6928_p2 RrC10460_p1 RrC2743_p1 RrC5777_p2 RrC652_p2 RrC360_p7 RrC2063_p2 RrC19427_p1 RrC69_p8 RrC6545_p1 RrC1873_p4 RrC16746_p1 RrC16491_p1 RrC4790_p4 RrC12884_p1 RrC29602_p1
RrC64_p6 RrC49101_p1 RrC13001_p1 RrC2325_p3 RrC1749_p1 RrC18122_p1 RrC322_p7 RrC2975_p1 RrC4683_p1 RrC25728_p1 RrC547_p3 RrC7376_p2 RrC6065_p2 RrC4364_p1 RrC1066_p5 RrC12186_p1 RrC509_p3 RrC167_p4 RrC4782_p3 RrC491_p5 RrC23401_p1 RrC1630_p3 RrC218_p8 RrC5742_p2 RrC5811_p3
RrC7017_p1 RrC10671_p1 RrC10234_p2 RrC8329_p1 RrC11488_p3 RrC1998_p5 RrC174_p9 RrC19692_p1 RrC2846_p1 RrC11355_p1 RrC33470_p1 RrC393_p6 RrC6722_p1 RrC7311_p3 RrC17470_p1 RrC7885_p1 RrC1325_p1 RrC1885_p1 RrC19224_p1 RrC4468_p3 RrC4292_p1 RrC3984_p1 RrC25_p2 RrC5700_p3 RrC22216_p1
RrC9308_p1 RrC11245_p1 RrC30885_p1 RrC6740_p2 RrC5861_p2 RrC29754_p1 RrC463_p3 RrC879_p3 RrC19435_p1 RrC1608_p2 RrC5747_p2 RrC28756_p1 RrC2991_p3 RrC6843_p2 RrC7693_p1 RrC4225_p2 RrC2600_p5 RrC18059_p1 RrC1039_p3 RrC533_p1 RrC1045_p2 RrC6934_p1 RrC13066_p2 RrC4299_p1 RrC22568_p1
RrC24691_p1 RrC19846_p1 RrC18403_p1 RrC10725_p2 RrC10254_p1 RrC8204_p1 RrC745_p5 RrC98_p7 RrC40286_p1 RrC11022_p1 RrC1802_p1 RrC6078_p2 RrC199_p5 RrC1147_p3 RrC29360_p1 RrC6486_p3 RrC9069_p1 RrC9028_p2 RrC201_p4 RrC21317_p1 RrC20174_p3 RrC1770_p6 RrC339_p3 RrC13688_p1 RrC1828_p1
RrC3810_p2 RrC5455_p2 RrC7000_p1 RrC20965_p1 RrC1844_p5 RrC25591_p1 RrC365_p8 RrC9419_p1 RrC1018_p3 RrC3024_p1 RrC2672_p1 RrC24440_p1 RrC792_p3 RrC5386_p1 RrC1577_p3 RrC1564_p3 RrC864_p4 RrC10270_p1 RrC3450_p3 RrC190_p9 RrC3456_p4 RrC9667_p3 RrC10234_p1 RrC1961_p3 RrC4598_p1
RrC19930_p1 RrC31098_p1 RrC6374_p1 RrC8629_p3 RrC746_p2 RrC1582_p1 RrC8801_p2 RrC2395_p1 RrC3288_p2 RrC3_p1 RrC6495_p3 RrC10791_p1 RrC53825_p1 RrC1114_p3 RrC15778_p2 RrC4024_p1 RrC6336_p1 RrC3017_p1 RrC1181_p4 RrC7726_p1 RrC1905_p2 RrC11634_p1 RrC2343_p6 RrC47488_p1 RrC4628_p3
RrC9405_p1 RrC2687_p2 RrC2509_p1 RrC854_p7 RrC12467_p1 RrC758_p3 RrC9024_p1 RrC7479_p1 RrC617_p6 RrC10240_p1 RrC3678_p2 RrC19802_p1 RrC7974_p1 RrC537_p1 RrC2959_p4 RrC9785_p1 RrC5727_p2 RrC651_p6 RrC6984_p3 RrC213_p6 RrC2259_p5 RrC6108_p1 RrC26249_p1 RrC11467_p1 RrC1270_p2
RrC1477_p1 RrC969_p6 RrC18904_p1 RrC17288_p1 RrC4567_p2 RrC322_p4 RrC633_p2 RrC26519_p1 RrC8752_p1 RrC52_p6 RrC736_p5 RrC597_p4 RrC32754_p1 RrC397_p9 RrC1594_p3 RrC21753_p1 RrC120_p9 RrC8057_p2 RrC802_p3 RrC3147_p4 RrC7794_p2 RrC9950_p1 RrC1342_p3 RrC13481_p1 RrC13448_p1
RrC22514_p1 RrC2258_p4 RrC921_p2 RrC1381_p2 RrC20237_p1 RrC4661_p4 RrC5194_p2 RrC10405_p1 RrC7899_p1 RrC12577_p1 RrC5861_p1 RrC2859_p5 RrC21133_p1 RrC6788_p5 RrC11149_p1 RrC25521_p1 RrC2688_p2 RrC14285_p1 RrC16709_p1 RrC3319_p1 RrC6782_p1 RrC2369_p2 RrC9152_p2 RrC21760_p1 RrC10342_p1
RrC4331_p3 RrC740_p4 RrC658_p4 RrC2479_p2 RrC8042_p1 RrC2407_p4 RrC2624_p1 RrC1605_p4 RrC21979_p1 RrC44_p3 RrC21479_p1 RrC11578_p1 RrC5880_p2 RrC2954_p2 RrC1319_p2 RrC21301_p2 RrC8911_p2 RrC7336_p1 RrC316_p3 RrC14488_p1 RrC4845_p1 RrC7958_p3 RrC20177_p2 RrC1710_p5 RrC2832_p2
RrC2805_p2 RrC1950_p2 RrC809_p4 RrC6405_p1 RrC34190_p1 RrC2891_p2 RrC18525_p1 RrC6547_p2
